Pyrimidine degradation in Natronobacterium gregoryi SP2

Genome GCF_000230715.2 (Euryarchaeota); 6 of 7 orthologous groups present.

- SsuD, Pyrimidine monooxygenase RutA (COG2141; EC 1.14.99.46): NATGR_RS00035 (WP_005579776.1, 334 aa), NATGR_RS04450 (WP_005581195.1, 342 aa), NATGR_RS06105 (WP_005575441.1, 335 aa), NATGR_RS07695 (WP_005578668.1, 331 aa), NATGR_RS11225 (WP_005579397.1, 335 aa), NATGR_RS14305 (WP_005578155.1, 335 aa), NATGR_RS15870 (WP_015233797.1, 321 aa)
- PncA, Ureidoacrylate amidohydrolase (COG1335; EC 3.5.1.110): NATGR_RS06200 (WP_005575468.1, 192 aa)
- RidA, Enamine deaminase RidA (COG0251; EC 3.5.99.10): NATGR_RS01045 (WP_005580025.1, 132 aa), NATGR_RS11375 (WP_005579434.1, 126 aa)
- YdfG, 3-hydroxy acid dehydrogenase (COG4221; 1.1.1.298;EC 1.1.1.381): NATGR_RS09970 (WP_005577518.1, 305 aa), NATGR_RS11940 (WP_005579582.1, 228 aa)
- RutF, NADH-flavin reductase (COG1853; EC 1.5.1.42): NATGR_RS08325 (WP_015233463.1, 156 aa)
- UraA, Xanthine/uracil permease (COG2233): NATGR_RS02600 (WP_005576277.1, 535 aa)
Not found in this genome: NfnB (COG0778)
